A pathway in Equus caballus.

Interactions (the order is not curated; it follows the arrows of the diagram):
1. APP is converted to APP (catalysed by DYRK1A; PMID 25795597)
2. APP cleaves Aβ42 and Aβ40 peptides form interlaced amyloid fibrils (with BACE1, Gamma-secretase:NCSTN:PSEN1:PSENEN:APH1A complex; PMID 25795597, 23406382)
3. MuvB TF complex; DREAM complex (2xLIN52:RBL1:RBL2:E2F4:Transcription factor Dp-2:E2F5:Transcription factor Dp family member 3:TFDP1:RBBP4:LIN9:LIN37:LIN54 complex) stimulates Quiescence Senescence Chemoresistance
4. [Salvador-Warts-Hippo Signalling Pathway] leads to LATS2
5. CRY2 is converted to CRY2 (catalysed by DYRK1A, GSK3B; PMID 25795597)
6. CRY2 leads to degradation (dashed line)
7. CASP9 is converted to CASP9 (catalysed by DYRK1A; PMID 25795597)
8. CASP9 leads to Co-localization of CASP9 to the nucleus; inhibiting apopotic pathway (dashed line)
9. FOXO1 is converted to FOXO1 (catalysed by DYRK1A; PMID 11311120)
10. GLI1 -> GLI1 (transcription/translation) (stimulated by DYRK1A; PMID 12138125)
11. TFAP4:GMNN complex inhibits DYRK1A (Repress DYRK1A gene expression; PMID 25795597)
12. DYRK1A stimulates Androgen receptor-dependent transcription (requires RAD54L2; PMID 15199138)
13. DYRK1A catalyses SPRY2
14. DYRK1A stimulates Glucocorticoid receptor-dependent transcription (requires RAD54L2; PMID 15199138)
15. DYRK1A inhibits mTORC1:MTOR:MLST8:AKT1S1:RPTOR:DEPTOR complex (PMID 33081032)
16. DYRK1A binds DCAF7 (PMID 14593110, 21777625)
17. DYRK1A inhibits [Hedgehog signaling pathway] (PMID 33081032)
18. DYRK1A stimulates [Hedgehog signaling pathway] (PMID 33081032)
19. DYRK1A is converted to DYRK1A (catalysed by LATS2; Phosphorylate, activate; PMID 21536729)
20. DYRK1A stimulates TSC1 (PMID 33081032)
21. DYRK1A inhibits CCND1 (PMID 25795597)
22. DYRK1A stimulates SMARCB1:REST complex
23. DYRK1A stimulates TSC2 (PMID 33081032)
24. DYRK1A catalyses SIRT1 (phosphorylation; activation; PMID 20167603)
25. DYRK1A inhibits Notch Intracellular Domain (NICD) ("DYRK1A can translocate to the nucleus and interact with NICD." "It phosphorylates NICD and prevents it from acting as transcription factor for HES1")
26. DYRK1A binds CREB1 (stimulated by FGF2; PMID 11518709)
27. TSC1 is converted to TSC1 (stimulated by DYRK1A; PMID 33081032)
28. CCND1 stimulates CDK6 (activate; PMID 23720711)
29. CCND1 stimulates CDK4 (activate; PMID 23720711)
30. SMARCB1:REST complex leads to Impairment of dendritic length and complexity (PMID 19218269)
31. TSC2 is converted to TSC2 (stimulated by DYRK1A; PMID 33081032)
32. SIRT1 stimulates TP53 (Deacetylation; PMID 20167603)
33. TP53 leads to Cell survival (dashed line)
34. Notch Intracellular Domain (NICD) stimulates HES5
35. Notch Intracellular Domain (NICD) stimulates HES1
36. CREB1 leads to Gene transcription in hippocampal cells (dashed line; PMID 15694837)
37. H3-3B is converted to H3-3B (catalysed by DYRK1A; PMID 25795597)
38. MAPT is converted to MAPT (catalysed by DYRK1A, GSK3B; PMID 25795597)
39. MAPT leads to Loss of axonal transport and promotion of tau self-aggregation and fibrillisation (dashed line)
40. LIN52 is converted to LIN52 (catalysed by DYRK1A; PMID 27308401, 21536729)
41. GSK3B is converted to GSK3B (catalysed by DYRK1A; PMID 25795597)
42. EIF2B5 is converted to EIF2B5 (catalysed by DYRK1A; PMID 15694837)
43. SMARCB1 is converted to SMARCB1 (catalysed by DYRK1A; PMID 16671894)
44. E2F -> E2F (transcription/translation) (inhibited by MuvB TF complex; DREAM complex (2xLIN52:RBL1:RBL2:E2F4:Transcription factor Dp-2:E2F5:Transcription factor Dp family member 3:TFDP1:RBBP4:LIN9:LIN37:LIN54 complex); PMID 23720711)
45. REST -> REST (transcription/translation) (stimulated by DYRK1A; PMID 19218269)
46. NFATC1 (ATP9B) is converted to NFATC1 (ATP9B) (catalysed by DYRK1A, GSK3B, CSNK1A1; PMID 25795597, 24904820)
47. NFATC1 (ATP9B) leads to NFAT translocation back to the cytosol, inhibiting NFAT-dependent transcription (dashed line)
48. CDKN1B is converted to CDKN1B (catalysed by DYRK1A; PMID 25795597)
49. CDKN1B stimulates Cell cycle exit
50. CDKN1B stimulates NEUROG2 (In cortical cells it stabalizes Ngn2; PMID 25795597)
51. Cell cycle exit stimulates Quiescence Senescence Chemoresistance
52. DLL1 -> DLL1 (transcription/translation) (inhibited by HES5, HES1; stimulated by NEUROG2; PMID 19783418, 25795597)
53. DLL1 leads to (Neuronal) cell differentiation (dashed line)
54. DNER leads to DLL1 (dashed line)
55. DLL1 binds NOTCH1
56. NOTCH1 cleaves Notch Intracellular Domain (NICD)
57. DNM1 binds AMPH (PMID 15287745)
58. DNM1 is converted to DNM1 (catalysed by DYRK1A; PMID 15287745)
59. AMPH is converted to AMPH (catalysed by DYRK1A; PMID 16733250)
60. AMPH leads to Change in recruitment of endophilin at endocytic sites (dashed line; PMID 16733250)
61. HIP1 is converted to HIP1 (catalysed by DYRK1A (itself stimulated by FGF2; inhibited by Etoposide); PMID 15906374)
62. HIP1 binds CASP3 (stimulated by Etoposide; PMID 15906374)
63. HIP1 stimulates Neurite outgrowth (PMID 15906374)
64. HIP1 inhibits Neuronal cell death (PMID 15906374)
65. CASP3 leads to Cell death (dashed line)
66. CREB1 is converted to CREB1 (catalysed by DYRK1A; PMID 15694837)

Genes and proteins (60): NCSTN, PSEN1, PSENEN, EIF2B5, APH1A, CREB1, CDK6, AMPH, CASP3, FOXO1, SMARCB1, CDK4, FGF2, LATS2, BACE1, HIP1, REST, DNM1, LIN52, DYRK1A, RAD54L2, GSK3B, CSNK1A1, MTOR, MLST8, GLI1, TSC1, AKT1S1, RPTOR, TSC2, DCAF7, DEPTOR, CDKN1B, DLL1, HES5, HES1, NEUROG2, CASP9, CRY2, SPRY2, DNER, CCND1, SIRT1, APP, TFAP4, H3-3B, TP53, NOTCH1, ATP9B, GMNN, MAPT, RBL1, RBL2, E2F4, E2F5, TFDP1, RBBP4, LIN9, LIN37, LIN54

Metabolites: Etoposide (HMDB14911)

Pathway name: DYRK1A involvement regarding cell proliferation in brain development
Equus caballus pathway, WikiPathways WP5180
This pathway was inferred from Homo sapiens pathway WP5180.gpml (WP5180_r141139) with a 94.0% conversion rate.
Classified as: microcephaly; Down syndrome; Lewy body dementia; intellectual disability; cell cycle pathway; Alzheimer's disease; Parkinson's disease; signaling pathway pertinent to the brain and nervous system

DYRK1A (Dual-specificity tyrosine phosphorylation-regulated kinase 1A)(OMIM 600855) is a kinase whose gene is located at 21q22.13 and is highly conserved.It is composed of a nuclear targeting sequence, a protein kinase domain, a leucine zipper motif and a 13-consecutive-histidine repeat. The gene is located in the so-called "Down syndrome critical region" (DSCR), a region on chromosome 21 thought responsible for most phenotypic manifestations of Down syndrome. DYRK1A is involved in signaling pathways regulating cell proliferation in brain development. Amongst others, haploinsufficiency of DYRK1A, DYRK1A overexpression and interactions with alpha-synuclein are thought to be the main factors for the clinical phenotype.

Linked pathways: Salvador-Warts-Hippo Signalling Pathway; Hedgehog signaling pathway
Diagram labels: Cell Cycle
Notes on components:
- APH1A: identifier is for the c. elegans homolog of this gene
- SMARCB1: Human ortholog of drosophila melanogaster SNR1 gene, which is described in the literature
- GSK3B: idk if this is right
- CSNK1A1: lacks reference; which casein kinase is it specifically?
- [Hedgehog signaling pathway]: dyrk1a both positively and negatively regulates hh
- [Hedgehog signaling pathway]: add reference
- DCAF7: DCAF7 = AN11 = HAN11 = WDR68
- DCAF7: binding of DYRK1A to DCAF7 leads to DCAF7 migrating into cell nucleus, where it might induce aberrant gene expresion = could be part of mechanism that induces Down syndrome phenotypes
- CDKN1B: =p27Kip1 Promotes exit of cell cylce; prevents progression through G1 checkpoint; Earlier differentiation
- APP: Located on chromosome 21
- NFATC1 (ATP9B): idk if this is right
- H3-3B: maybe needs to be phosphorylated?
References:
- Wikipedia contributors (2022, January 10) DREAM complex Wikipedia, The Free Encyclopedia. Retrieved 12:18, February 17, 2022, from https://en.wikipedia.org/w/index.php?title=DREAM_complex&oldid=1064901567.
- Miyata Y et al. (2011) DYRK1A binds to an evolutionarily conserved WD40-repeat protein WDR68 and induces its nuclear translocation. Biochim Biophys Acta. PMID 21777625
- Larsen LJ et al. . PMID 33081032
- Yang EJ et al. (2001) Protein kinase Dyrk1 activates cAMP response element-binding protein during neuronal differentiation in hippocampal progenitor cells. J Biol Chem. PMID 11518709
- Skurat AV et al. (2004) Phosphorylation of Ser640 in muscle glycogen synthase by DYRK family protein kinases. J Biol Chem. PMID 14593110
- Knippschild U et al. (2014) The CK1 Family: Contribution to Cellular Stress Response and Its Role in Carcinogenesis. Front Oncol. PMID 24904820
- Kageyama R et al. (2009) Dynamic regulation of Notch signaling in neural progenitor cells. Curr Opin Cell Biol. PMID 19783418
- Lepagnol-Bestel AM et al. (2009) DYRK1A interacts with the REST/NRSF-SWI/SNF chromatin remodelling complex to deregulate gene clusters involved in the neuronal phenotypic traits of Down syndrome. Hum Mol Genet. PMID 19218269
- Kang JE et al. (2005) Regulation of the proapoptotic activity of huntingtin interacting protein 1 by Dyrk1 and caspase-3 in hippocampal neuroprogenitor cells. J Neurosci Res. PMID 15906374
- Fernández-Martínez P et al. (2015) DYRK1A: the double-edged kinase as a protagonist in cell growth and tumorigenesis. Mol Cell Oncol. PMID 27308401
- Abbassi R et al. (2015) DYRK1A in neurodegeneration and cancer: Molecular basis and clinical implications. Pharmacol Ther. PMID 25795597
- Guo X et al. (2010) DYRK1A and DYRK3 promote cell survival through phosphorylation and activation of SIRT1. J Biol Chem. PMID 20167603
- Murakami N et al. (2006) Phosphorylation of amphiphysin I by minibrain kinase/dual-specificity tyrosine phosphorylation-regulated kinase, a kinase implicated in Down syndrome. J Biol Chem. PMID 16733250
- Mao J et al. (2002) Regulation of Gli1 transcriptional activity in the nucleus by Dyrk1. J Biol Chem. PMID 12138125
- Dick FA et al. (2011) Sweet DREAMs for Hippo. Genes Dev. PMID 21536729
- Kim JE et al. (2013) The role of the hippo pathway in melanocytes and melanoma. Front Oncol. PMID 23720711
- Woods YL et al. (2001) The kinase DYRK1A phosphorylates the transcription factor FKHR at Ser329 in vitro, a novel in vivo phosphorylation site. Biochem J. PMID 11311120
- Gu L et al. (2013) Alzheimer's Aβ42 and Aβ40 peptides form interlaced amyloid fibrils. J Neurochem. PMID 23406382
- Kinstrie R et al. (2006) dDYRK2 and Minibrain interact with the chromatin remodelling factors SNR1 and TRX. Biochem J. PMID 16671894
- Huang Y et al. (2004) Mnb/Dyrk1A phosphorylation regulates the interaction of dynamin 1 with SH3 domain-containing proteins. Biochemistry. PMID 15287745
- Bescond M et al. (2005) Dual-specificity tyrosine-phosphorylated and regulated kinase 1A (DYRK1A) interacts with the phytanoyl-CoA alpha-hydroxylase associated protein 1 (PAHX-AP1), a brain specific protein. Int J Biochem Cell Biol. PMID 15694837
- . PMID 15199138